Reactions with no subsystem in Ascophyllum nodosum (part 10 of 13)
Subsystem of 16bestgem Ascophyllum nodosum MALE, a genome-scale metabolic model of Ascophyllum nodosum. It holds 1065 reactions and 4010 genes.

797. RXN-19369
   2 ATP + 2 cob(II)alamin-[CblC-CblD complex] + a [reduced flavoprotein] + 2 an apo-methylmalonyl-CoA mutase -> 2 triphosphate + 2 adenosylcobalamin-[methylmalonyl-CoA mutase] + an [oxidized flavoprotein] + 2 a [cyanocobalamin reductase CblC] + 2 a [cobalamin trafficking protein CblD]  (cytosol)
   Genes: (A_nodosum_M_contig25_83_1 and A_nodosum_M_contig25_87_1 and A_nodosum_M_contig25_120_1 and A_nodosum_M_contig6564_3_1 and A_nodosum_M_contig25_109_1 and A_nodosum_M_contig25_81_1 and A_nodosum_M_contig25_97_1) or (A_nodosum_M_contig25_83_1) or (A_nodosum_M_contig25_120_1) or (A_nodosum_M_contig25_109_1 and A_nodosum_M_contig6564_3_1)

798. RXN-19391
   amphetamine + dioxygen + NADPH -> N-(1-phenylpropan-2-yl)hydroxylamine + H2O + NADP+  (cytosol)
   Genes: (A_nodosum_M_contig377_18_1) or (A_nodosum_M_contig265_39_2) or (A_nodosum_M_contig7872_1_1 and A_nodosum_M_contig577_29_1 and A_nodosum_M_contig2398_4_1 and A_nodosum_M_contig1999_15_1 and A_nodosum_M_contig2398_6_2 and A_nodosum_M_contig644_25_1 and A_nodosum_M_contig5407_1_2 and A_nodosum_M_contig1999_4_1 and A_nodosum_M_contig1999_13_6) or (A_nodosum_M_contig1999_16_1) or (A_nodosum_M_contig7872_1_1 and A_nodosum_M_contig8721_2_1 and A_nodosum_M_contig2398_12_1 and A_nodosum_M_contig577_29_1 and A_nodosum_M_contig1999_16_1 and A_nodosum_M_contig2398_4_1 and A_nodosum_M_contig1999_15_1 and A_nodosum_M_contig2398_6_2 and A_nodosum_M_contig644_25_1 and A_nodosum_M_contig1999_17_1 and A_nodosum_M_contig5407_1_2 and A_nodosum_M_contig1999_4_1 and A_nodosum_M_contig1999_13_6) or (A_nodosum_M_contig7872_1_1 and A_nodosum_M_contig8721_2_1 and A_nodosum_M_contig577_29_1 and A_nodosum_M_contig2398_4_1 and A_nodosum_M_contig1999_15_1 and A_nodosum_M_contig2398_6_2 and A_nodosum_M_contig644_25_1 and A_nodosum_M_contig5407_1_2 and A_nodosum_M_contig1999_4_1 and A_nodosum_M_contig1999_13_6) or (A_nodosum_M_contig1561_9_2) or (A_nodosum_M_contig1999_4_1) or (A_nodosum_M_contig7872_1_1 and A_nodosum_M_contig577_29_1 and A_nodosum_M_contig2398_4_1 and A_nodosum_M_contig2398_6_2 and A_nodosum_M_contig644_25_1 and A_nodosum_M_contig5407_1_2 and A_nodosum_M_contig1999_13_6) or (A_nodosum_M_contig9121_1_1) or (A_nodosum_M_contig377_14_2)

799. RXN-19392
   N-(1-phenylpropan-2-yl)hydroxylamine + dioxygen + NADPH + H+ -> (E)-N-(1-phenylpropan-2-ylidene)hydroxylamine + 2 H2O + NADP+  (cytosol)
   Genes: (A_nodosum_M_contig7872_1_1 and A_nodosum_M_contig8721_2_1 and A_nodosum_M_contig2398_12_1 and A_nodosum_M_contig577_29_1 and A_nodosum_M_contig1999_16_1 and A_nodosum_M_contig2398_4_1 and A_nodosum_M_contig1999_15_1 and A_nodosum_M_contig2398_6_2 and A_nodosum_M_contig644_25_1 and A_nodosum_M_contig1999_17_1 and A_nodosum_M_contig5407_1_2 and A_nodosum_M_contig1999_4_1 and A_nodosum_M_contig1999_13_6) or (A_nodosum_M_contig377_18_1) or (A_nodosum_M_contig7872_1_1 and A_nodosum_M_contig577_29_1 and A_nodosum_M_contig2398_4_1 and A_nodosum_M_contig1999_15_1 and A_nodosum_M_contig2398_6_2 and A_nodosum_M_contig644_25_1 and A_nodosum_M_contig5407_1_2 and A_nodosum_M_contig1999_4_1 and A_nodosum_M_contig1999_13_6) or (A_nodosum_M_contig265_39_2) or (A_nodosum_M_contig1999_4_1) or (A_nodosum_M_contig7872_1_1 and A_nodosum_M_contig577_29_1 and A_nodosum_M_contig2398_4_1 and A_nodosum_M_contig2398_6_2 and A_nodosum_M_contig644_25_1 and A_nodosum_M_contig5407_1_2 and A_nodosum_M_contig1999_13_6) or (A_nodosum_M_contig1561_9_2) or (A_nodosum_M_contig9121_1_1) or (A_nodosum_M_contig377_14_2) or (A_nodosum_M_contig1999_16_1) or (A_nodosum_M_contig7872_1_1 and A_nodosum_M_contig8721_2_1 and A_nodosum_M_contig577_29_1 and A_nodosum_M_contig2398_4_1 and A_nodosum_M_contig1999_15_1 and A_nodosum_M_contig2398_6_2 and A_nodosum_M_contig644_25_1 and A_nodosum_M_contig5407_1_2 and A_nodosum_M_contig1999_4_1 and A_nodosum_M_contig1999_13_6)

800. RXN-19393
   methamphetamine + dioxygen + NADPH -> N-methyl-N-[(2S)-1-phenylpropan-2-yl]hydroxylamine + H2O + NADP+  (cytosol)
   Genes: (A_nodosum_M_contig7872_1_1 and A_nodosum_M_contig577_29_1 and A_nodosum_M_contig2398_4_1 and A_nodosum_M_contig1999_15_1 and A_nodosum_M_contig2398_6_2 and A_nodosum_M_contig644_25_1 and A_nodosum_M_contig5407_1_2 and A_nodosum_M_contig1999_4_1 and A_nodosum_M_contig1999_13_6) or (A_nodosum_M_contig377_18_1) or (A_nodosum_M_contig265_39_2) or (A_nodosum_M_contig1561_9_2) or (A_nodosum_M_contig7872_1_1 and A_nodosum_M_contig8721_2_1 and A_nodosum_M_contig2398_12_1 and A_nodosum_M_contig577_29_1 and A_nodosum_M_contig1999_16_1 and A_nodosum_M_contig2398_4_1 and A_nodosum_M_contig1999_15_1 and A_nodosum_M_contig2398_6_2 and A_nodosum_M_contig644_25_1 and A_nodosum_M_contig1999_17_1 and A_nodosum_M_contig5407_1_2 and A_nodosum_M_contig1999_4_1 and A_nodosum_M_contig1999_13_6) or (A_nodosum_M_contig1999_4_1) or (A_nodosum_M_contig7872_1_1 and A_nodosum_M_contig577_29_1 and A_nodosum_M_contig2398_4_1 and A_nodosum_M_contig2398_6_2 and A_nodosum_M_contig644_25_1 and A_nodosum_M_contig5407_1_2 and A_nodosum_M_contig1999_13_6) or (A_nodosum_M_contig9121_1_1) or (A_nodosum_M_contig377_14_2) or (A_nodosum_M_contig1999_16_1) or (A_nodosum_M_contig7872_1_1 and A_nodosum_M_contig8721_2_1 and A_nodosum_M_contig577_29_1 and A_nodosum_M_contig2398_4_1 and A_nodosum_M_contig1999_15_1 and A_nodosum_M_contig2398_6_2 and A_nodosum_M_contig644_25_1 and A_nodosum_M_contig5407_1_2 and A_nodosum_M_contig1999_4_1 and A_nodosum_M_contig1999_13_6)

801. RXN-19394
   N-methyl-N-[(2S)-1-phenylpropan-2-yl]hydroxylamine + dioxygen + NADPH + H+ -> (Z)-methyl(oxido)(1-phenylpropan-2-ylidene)azanium + 2 H2O + NADP+  (cytosol)
   Genes: (A_nodosum_M_contig1561_9_2) or (A_nodosum_M_contig265_39_2) or (A_nodosum_M_contig9121_1_1) or (A_nodosum_M_contig7872_1_1 and A_nodosum_M_contig577_29_1 and A_nodosum_M_contig2398_4_1 and A_nodosum_M_contig1999_15_1 and A_nodosum_M_contig2398_6_2 and A_nodosum_M_contig644_25_1 and A_nodosum_M_contig5407_1_2 and A_nodosum_M_contig1999_4_1 and A_nodosum_M_contig1999_13_6) or (A_nodosum_M_contig377_14_2) or (A_nodosum_M_contig377_18_1) or (A_nodosum_M_contig1999_16_1) or (A_nodosum_M_contig7872_1_1 and A_nodosum_M_contig8721_2_1 and A_nodosum_M_contig2398_12_1 and A_nodosum_M_contig577_29_1 and A_nodosum_M_contig1999_16_1 and A_nodosum_M_contig2398_4_1 and A_nodosum_M_contig1999_15_1 and A_nodosum_M_contig2398_6_2 and A_nodosum_M_contig644_25_1 and A_nodosum_M_contig1999_17_1 and A_nodosum_M_contig5407_1_2 and A_nodosum_M_contig1999_4_1 and A_nodosum_M_contig1999_13_6) or (A_nodosum_M_contig7872_1_1 and A_nodosum_M_contig8721_2_1 and A_nodosum_M_contig577_29_1 and A_nodosum_M_contig2398_4_1 and A_nodosum_M_contig1999_15_1 and A_nodosum_M_contig2398_6_2 and A_nodosum_M_contig644_25_1 and A_nodosum_M_contig5407_1_2 and A_nodosum_M_contig1999_4_1 and A_nodosum_M_contig1999_13_6) or (A_nodosum_M_contig1999_4_1) or (A_nodosum_M_contig7872_1_1 and A_nodosum_M_contig577_29_1 and A_nodosum_M_contig2398_4_1 and A_nodosum_M_contig2398_6_2 and A_nodosum_M_contig644_25_1 and A_nodosum_M_contig5407_1_2 and A_nodosum_M_contig1999_13_6)

802. holo-[acyl-carrier-protein] synthase
   an apo [peptidyl-carrier protein] + CoA -> adenosine 3',5'-bisphosphate + a holo [peptidyl-carrier protein] + H+  (cytosol)
   Genes: (A_nodosum_M_contig306_23_2) or (A_nodosum_M_contig4_210_1)

803. RXN-19547
   felinine + H2O -> 3-methyl-3-sulfanylbutan-1-ol + pyruvate + ammonium  (cytosol)
   Genes: (A_nodosum_M_contig854_26_2) or (A_nodosum_M_contig1209_8_2) or (A_nodosum_M_contig135_11_6) or (A_nodosum_M_contig1808_1_1) or (A_nodosum_M_contig207_27_2) or (A_nodosum_M_contig1504_20_1 and A_nodosum_M_contig1504_18_1)

804. RXN-19550
   S-(1-hydroxyhexan-3-yl)-L-cysteine + H2O -> 3-sulfanylhexan-1-ol + pyruvate + ammonium  (cytosol)
   Genes: (A_nodosum_M_contig854_26_2) or (A_nodosum_M_contig1209_8_2) or (A_nodosum_M_contig135_11_6) or (A_nodosum_M_contig1808_1_1) or (A_nodosum_M_contig207_27_2) or (A_nodosum_M_contig1504_20_1 and A_nodosum_M_contig1504_18_1)

805. RXN-19552
   S-(4-hydroxy-3-methylbutan-2-yl)-L-cysteine + H2O -> 2-methyl-3-sulfanylbutan-1-ol + pyruvate + ammonium  (cytosol)
   Genes: (A_nodosum_M_contig1504_20_1 and A_nodosum_M_contig1504_18_1) or (A_nodosum_M_contig1808_1_1) or (A_nodosum_M_contig135_11_6) or (A_nodosum_M_contig1209_8_2) or (A_nodosum_M_contig207_27_2) or (A_nodosum_M_contig854_26_2)

806. RXN-19554
   S-(5-hydroxypentan-3-yl)-L-cysteine + H2O -> 3-sulfanylpentan-1-ol + pyruvate + ammonium  (cytosol)
   Genes: (A_nodosum_M_contig854_26_2) or (A_nodosum_M_contig1209_8_2) or (A_nodosum_M_contig135_11_6) or (A_nodosum_M_contig1808_1_1) or (A_nodosum_M_contig207_27_2) or (A_nodosum_M_contig1504_20_1 and A_nodosum_M_contig1504_18_1)

807. RXN-19556
   S-(4-hydroxy-2-methylpentan-2-yl)-L-cysteine + H2O -> 4-methyl-4-sulfanylpentan-2-ol + ammonium + pyruvate  (cytosol)
   Genes: (A_nodosum_M_contig1808_1_1) or (A_nodosum_M_contig207_27_2) or (A_nodosum_M_contig135_11_6) or (A_nodosum_M_contig1209_8_2) or (A_nodosum_M_contig854_26_2) or (A_nodosum_M_contig1504_20_1 and A_nodosum_M_contig1504_18_1)

808. RXN-19558
   S-(4-oxo-2-methylpentan-2-yl)-L-cysteine + H2O -> pyruvate + ammonium + 4-methyl-4-sulfanylpentan-2-one  (cytosol)
   Genes: (A_nodosum_M_contig1209_8_2) or (A_nodosum_M_contig854_26_2) or (A_nodosum_M_contig135_11_6) or (A_nodosum_M_contig1808_1_1) or (A_nodosum_M_contig207_27_2) or (A_nodosum_M_contig1504_20_1 and A_nodosum_M_contig1504_18_1)

809. RXN-19560
   S-benzyl-L-cysteine + H2O -> benzyl thiol + pyruvate + ammonium  (cytosol)
   Genes: (A_nodosum_M_contig854_26_2) or (A_nodosum_M_contig1209_8_2) or (A_nodosum_M_contig135_11_6) or (A_nodosum_M_contig1808_1_1) or (A_nodosum_M_contig207_27_2) or (A_nodosum_M_contig1504_20_1 and A_nodosum_M_contig1504_18_1)

810. RXN-19562
   S-ethyl-L-cysteine + H2O -> ethanethiol + pyruvate + ammonium  (cytosol)
   Genes: (A_nodosum_M_contig1209_8_2) or (A_nodosum_M_contig135_11_6) or (A_nodosum_M_contig1808_1_1) or (A_nodosum_M_contig854_26_2) or (A_nodosum_M_contig207_27_2) or (A_nodosum_M_contig1504_20_1 and A_nodosum_M_contig1504_18_1)

811. RXN-19583
   S-fenclorimyl-L-cysteine + H2O -> 6-chloro-2-phenyl-4-sulfanylpyrimidine + pyruvate + ammonium  (cytosol)
   Genes: (A_nodosum_M_contig1209_8_2) or (A_nodosum_M_contig854_26_2) or (A_nodosum_M_contig135_11_6) or (A_nodosum_M_contig1808_1_1) or (A_nodosum_M_contig207_27_2) or (A_nodosum_M_contig1504_20_1 and A_nodosum_M_contig1504_18_1)

812. RXN-19609
   2,2-dichloroacetate + H2O -> glyoxylate + 2 chloride + 2 H+  (cytosol)
   Genes: (A_nodosum_M_contig53_14_1) or (A_nodosum_M_contig3950_6_1) or (A_nodosum_M_contig830_9_1) or (A_nodosum_M_contig142_1_1 and A_nodosum_M_contig71_61_1 and A_nodosum_M_contig71_52_1 and A_nodosum_M_contig71_7_1 and A_nodosum_M_contig191_2_1 and A_nodosum_M_contig23_114_2 and A_nodosum_M_contig71_69_1 and A_nodosum_M_contig7267_1_1 and A_nodosum_M_contig218_38_1 and A_nodosum_M_contig191_8_2 and A_nodosum_M_contig2288_1_1 and A_nodosum_M_contig71_1_1) or (A_nodosum_M_contig2912_6_2) or (A_nodosum_M_contig1279_4_1) or (A_nodosum_M_contig15_17_1) or (A_nodosum_M_contig8346_1_1 and A_nodosum_M_contig2495_14_1 and A_nodosum_M_contig10484_1_1 and A_nodosum_M_contig2798_2_2) or (A_nodosum_M_contig94_73_2) or (A_nodosum_M_contig142_1_1 and A_nodosum_M_contig2288_1_1 and A_nodosum_M_contig7267_1_1) or (A_nodosum_M_contig51_119_1) or (A_nodosum_M_contig193_23_2) or (A_nodosum_M_contig132_30_1) or (A_nodosum_M_contig71_52_1 and A_nodosum_M_contig71_61_1 and A_nodosum_M_contig23_114_2 and A_nodosum_M_contig71_69_1 and A_nodosum_M_contig71_7_1 and A_nodosum_M_contig71_1_1) or (A_nodosum_M_contig9559_2_2) or (A_nodosum_M_contig234_39_1) or (A_nodosum_M_contig218_38_1 and A_nodosum_M_contig191_2_1 and A_nodosum_M_contig191_8_2) or (A_nodosum_M_contig40_13_2) or (A_nodosum_M_contig1175_23_1) or (A_nodosum_M_contig123_25_2) or (A_nodosum_M_contig50_50_1) or (A_nodosum_M_contig123_25_2 and A_nodosum_M_contig40_13_2) or (A_nodosum_M_contig1812_10_2) or (A_nodosum_M_contig1640_2_3) or (A_nodosum_M_contig224_3_1) or (A_nodosum_M_contig61_34_1) or (A_nodosum_M_contig1640_1_1) or (A_nodosum_M_contig257_22_1) or (A_nodosum_M_contig142_1_1) or (A_nodosum_M_contig2288_1_1) or (A_nodosum_M_contig607_11_1 and A_nodosum_M_contig2130_3_1 and A_nodosum_M_contig1912_4_1 and A_nodosum_M_contig1170_5_1 and A_nodosum_M_contig3071_5_1 and A_nodosum_M_contig5743_1_1 and A_nodosum_M_contig8919_2_1 and A_nodosum_M_contig607_4_1 and A_nodosum_M_contig3101_3_1 and A_nodosum_M_contig4807_1_1 and A_nodosum_M_contig1516_10_1 and A_nodosum_M_contig138_24_1 and A_nodosum_M_contig4555_3_1 and A_nodosum_M_contig570_9_2 and A_nodosum_M_contig138_11_1 and A_nodosum_M_contig1433_1_1 and A_nodosum_M_contig1196_3_1 and A_nodosum_M_contig3021_1_1 and A_nodosum_M_contig2086_7_1 and A_nodosum_M_contig881_7_1 and A_nodosum_M_contig1772_1_1 and A_nodosum_M_contig460_22_1 and A_nodosum_M_contig2441_19_1 and A_nodosum_M_contig138_16_1 and A_nodosum_M_contig818_6_1 and A_nodosum_M_contig3272_8_1 and A_nodosum_M_contig460_19_1 and A_nodosum_M_contig1170_6_1) or (A_nodosum_M_contig1611_2_1) or (A_nodosum_M_contig71_61_1) or (A_nodosum_M_contig191_8_2) or (A_nodosum_M_contig191_2_1) or (A_nodosum_M_contig2495_14_1) or (A_nodosum_M_contig8346_1_1 and A_nodosum_M_contig10484_1_1 and A_nodosum_M_contig2798_2_2) or (A_nodosum_M_contig71_7_1) or (A_nodosum_M_contig71_52_1) or (A_nodosum_M_contig71_69_1) or (A_nodosum_M_contig8_70_5)

813. D-aminoacyl-tRNA deacylase
   a glycyl-[tRNAAla] + H2O -> glycine + a tRNAAla + H+  (cytosol)
   Genes: (A_nodosum_M_contig83_52_1) or (A_nodosum_M_contig4001_4_1)

814. D-aminoacyl-tRNA deacylase
   a D-tyrosyl-[tRNATyr] + H2O -> D-tyrosine + a tRNATyr + H+  (cytosol)
   Genes: (A_nodosum_M_contig4001_4_1) or (A_nodosum_M_contig83_52_1)

815. D-aminoacyl-tRNA deacylase
   a D-aspartyl-[tRNAasp] + H2O -> D-aspartate + tRNAasp + H+  (cytosol)
   Genes: (A_nodosum_M_contig83_52_1) or (A_nodosum_M_contig4001_4_1)

816. D-aminoacyl-tRNA deacylase
   a D-tryptophanyl-[tRNATrp] + H2O -> H+ + D-tryptophan + a tRNATrp  (cytosol)
   Genes: (A_nodosum_M_contig83_52_1) or (A_nodosum_M_contig4001_4_1)

817. D-tryptophan:oxygen 2,3-oxidoreductase (decyclizing)
   D-tryptophan + dioxygen -> N-formyl-D-kynurenine  (cytosol)
   Genes: A_nodosum_M_contig1163_18_1

818. (S)-Malate:NADP+ oxidoreductase(oxaloacetate-decarboxylating)
   (S)-malate + NAD+ -> NADH + pyruvate + CO2  (cytosol)
   Genes: (A_nodosum_M_contig3221_18_2) or (A_nodosum_M_contig1476_2_1)

819. RXN-19758
   an α(1,5)-L-arabinan with α(1,2) and α(1,3) branching + H2O -> an α(1,5)-L-arabinan with α(1,3) branching + α-L-arabinofuranose  (cytosol)
   Genes: A_nodosum_M_contig2554_6_1

820. RXN-19757
   an α(1,5)-L-arabinan with α(1,3) branching + H2O -> an α(1,5)-L-arabinan + α-L-arabinofuranose  (cytosol)
   Genes: A_nodosum_M_contig2554_6_1

821. alpha-L-arabinan arabinofuranohydrolase
   an α(1,5)-L-arabinan + H2O -> α-L-arabinofuranose + an α(1,5)-L-arabinan  (cytosol)
   Genes: A_nodosum_M_contig2554_6_1

822. beta-galactosidase
   p-nitrophenyl-β-D-galactoside + H2O -> 4-nitrophenol + Galactose + H+  (cytosol)
   Genes: (A_nodosum_M_contig68_12_4) or (A_nodosum_M_contig1167_22_2) or (A_nodosum_M_contig2035_22_4) or (A_nodosum_M_contig69_80_3) or (A_nodosum_M_contig2109_10_2) or (A_nodosum_M_contig1209_14_3) or (A_nodosum_M_contig1209_13_1) or (A_nodosum_M_contig6722_1_1)

823. RXN-19769
   p-nitrophenyl-α-L-arabinofuranoside + H2O -> 4-nitrophenol + α-L-arabinofuranose + H+  (cytosol)
   Genes: A_nodosum_M_contig2554_6_1

824. RXN-19907
   S-adenosyl-L-methionine + (S)-norlaudanosoline -> S-adenosyl-L-homocysteine + (S)-6-O-methylnorlaudanosoline + H+  (cytosol)
   Genes: A_nodosum_M_contig346_1_2 and A_nodosum_M_contig346_3_1

825. ATP:sedoheptulose 7-phosphate
   ATP + D-sedoheptulose -> ADP + D-sedoheptulose 1-phosphate + H+  (cytosol)
   Genes: (A_nodosum_M_contig332_37_1 and A_nodosum_M_contig9969_2_1) or (A_nodosum_M_contig39_34_1) or (A_nodosum_M_contig9969_2_1) or (A_nodosum_M_contig89_50_1) or (A_nodosum_M_contig1860_15_1) or (A_nodosum_M_contig1629_19_1)

826. RXN-19921
   2''-O-acetyl-ADP-ribose <-> 3''-O-acetyl-ADP-ribose  (cytosol)

827. vitamin-K-epoxide reductase (warfarin-insensitive)
   L-dithiothreitol + vitamin K 2,3-epoxide -> oxidized dithiothreitol + 2-hydroxy-2-methyl-3-phytyl-2,3-dihydronaphthoquinone  (cytosol)
   Genes: A_nodosum_M_contig516_30_3

828. RXN-19940
   a [peptide] with a C-terminal L-lysine + H2O -> a peptide + L-lysine  (cytosol)
   Genes: (A_nodosum_M_contig69_54_1) or (A_nodosum_M_contig378_43_5) or (A_nodosum_M_contig1012_8_1) or (A_nodosum_M_contig318_14_1) or (A_nodosum_M_contig203_52_1 and A_nodosum_M_contig2089_9_1) or (A_nodosum_M_contig891_8_1) or (A_nodosum_M_contig891_3_16) or (A_nodosum_M_contig2089_10_12 and A_nodosum_M_contig2089_5_1) or (A_nodosum_M_contig1724_2_2) or (A_nodosum_M_contig203_53_39 and A_nodosum_M_contig203_48_5 and A_nodosum_M_contig203_51_4) or (A_nodosum_M_contig2609_5_1) or (A_nodosum_M_contig2609_4_1 and A_nodosum_M_contig891_8_1) or (A_nodosum_M_contig124_18_1) or (A_nodosum_M_contig1235_4_2) or (A_nodosum_M_contig2609_4_1 and A_nodosum_M_contig891_8_1 and A_nodosum_M_contig1724_2_2 and A_nodosum_M_contig891_3_16) or (A_nodosum_M_contig203_41_2) or (A_nodosum_M_contig203_53_39 and A_nodosum_M_contig203_48_5 and A_nodosum_M_contig2609_4_1 and A_nodosum_M_contig203_51_4 and A_nodosum_M_contig891_3_16 and A_nodosum_M_contig2089_10_12 and A_nodosum_M_contig2089_5_1 and A_nodosum_M_contig891_8_1 and A_nodosum_M_contig1724_2_2)

829. RXN-19995
   2 geranylgeranyl diphosphate + a protein that ends with an XXCC sequence -> 2 diphosphate + a geranylgeranylated protein that ends with a XXCC sequence  (cytosol)
   Genes: (A_nodosum_M_contig191_50_1) or (A_nodosum_M_contig10_165_2) or (A_nodosum_M_contig2059_10_3) or (A_nodosum_M_contig276_16_2) or (A_nodosum_M_contig333_9_2) or (A_nodosum_M_contig417_6_10) or (A_nodosum_M_contig407_24_28) or (A_nodosum_M_contig545_41_1 and A_nodosum_M_contig545_40_1) or (A_nodosum_M_contig206_29_3)

830. RXN-19996
   2 geranylgeranyl diphosphate + a protein that ends with an XCXC sequence -> a geranylgeranylated protein that ends with a XCXC sequence + 2 diphosphate  (cytosol)
   Genes: (A_nodosum_M_contig191_50_1) or (A_nodosum_M_contig10_165_2) or (A_nodosum_M_contig2059_10_3) or (A_nodosum_M_contig276_16_2) or (A_nodosum_M_contig333_9_2) or (A_nodosum_M_contig417_6_10) or (A_nodosum_M_contig407_24_28) or (A_nodosum_M_contig545_41_1 and A_nodosum_M_contig545_40_1) or (A_nodosum_M_contig206_29_3)

831. RXN-19997
   2 geranylgeranyl diphosphate + a protein that ends with an CCXX sequence -> a geranylgeranylated protein that ends with a CCXX sequence + 2 diphosphate  (cytosol)
   Genes: (A_nodosum_M_contig191_50_1) or (A_nodosum_M_contig10_165_2) or (A_nodosum_M_contig2059_10_3) or (A_nodosum_M_contig276_16_2) or (A_nodosum_M_contig333_9_2) or (A_nodosum_M_contig417_6_10) or (A_nodosum_M_contig407_24_28) or (A_nodosum_M_contig545_41_1 and A_nodosum_M_contig545_40_1) or (A_nodosum_M_contig206_29_3)

832. RXN-20069
   succinamate + H2O -> succinate + ammonium  (cytosol)
   Genes: (A_nodosum_M_contig1012_24_2 and A_nodosum_M_contig971_9_1) or (A_nodosum_M_contig1131_4_1) or (A_nodosum_M_contig214_7_7) or (A_nodosum_M_contig1428_11_2)

833. RXN-20153
   a 3-oxoacyl-CoA + CoA -> an acyl-CoA + acetyl-CoA  (cytosol)
   Genes: (A_nodosum_M_contig515_4_2) or (A_nodosum_M_contig1156_9_4) or (A_nodosum_M_contig305_1_4) or (A_nodosum_M_contig1058_44_2 and A_nodosum_M_contig4950_8_1) or (A_nodosum_M_contig809_7_2) or (A_nodosum_M_contig7071_1_1) or (A_nodosum_M_contig191_22_2)

834. Acetyl-CoA:N-acetylneuraminate 7-O-acetyltransferase
   N-acetylneuraminate + acetyl-CoA -> N-acetyl-7-O-acetylneuraminate + CoA  (cytosol)
   Genes: (A_nodosum_M_contig6448_2_1 and A_nodosum_M_contig1581_2_2) or (A_nodosum_M_contig435_8_2) or (A_nodosum_M_contig1581_2_2) or (A_nodosum_M_contig333_9_2)

835. acetyl-CoA:alpha-glucosaminide N-acetyltransferase
   α-D-glucosaminide-[heparan sulfate] + acetyl-CoA <-> N-acetyl-α-D-glucosaminide-[heparan sulfate] + CoA  (cytosol)
   Genes: (A_nodosum_M_contig4697_1_1) or (A_nodosum_M_contig72_36_2) or (A_nodosum_M_contig6802_2_1) or (A_nodosum_M_contig6427_2_1)

836. Acetyl-CoA:carnitine O-acetyltransferase
   acetyl-CoA + L-carnitine <-> O-acetyl-L-carnitine + CoA  (cytosol)
   Genes: (A_nodosum_M_contig52_36_1 and A_nodosum_M_contig52_36_2) or (A_nodosum_M_contig8364_1_1 and A_nodosum_M_contig4648_4_1) or (A_nodosum_M_contig52_36_2) or (A_nodosum_M_contig4648_4_1) or (A_nodosum_M_contig8364_1_1) or (A_nodosum_M_contig52_36_1)

837. dihydrolipoamide S-acyltransferase
   acetyl-CoA + dihydrolipoamide -> CoA + S-acetyldihydrolipoamide  (cytosol)
   Genes: (A_nodosum_M_contig1316_15_1) or (A_nodosum_M_contig691_1_1) or (A_nodosum_M_contig254_40_2) or (A_nodosum_M_contig312_54_1) or (A_nodosum_M_contig10_7_1) or (A_nodosum_M_contig1546_5_3) or (A_nodosum_M_contig1194_7_3) or (A_nodosum_M_contig1162_14_1) or (A_nodosum_M_contig587_9_3)

838. Acetyl-CoA:gentamicin-C1a N2'-acetyltransferase
   gentamicin C1a + acetyl-CoA <-> H+ + N2'-acetylgentamicin C1A + CoA  (cytosol)
   Genes: A_nodosum_M_contig592_34_1 and A_nodosum_M_contig592_37_1 and A_nodosum_M_contig592_31_1

839. histone acetyltransferase
   acetyl-CoA + a [histone]-L-lysine -> a [histone]-N6-acetyl-L-lysine + CoA + H+  (cytosol)
   Genes: (A_nodosum_M_contig664_42_1) or (A_nodosum_M_contig1832_21_1 and A_nodosum_M_contig1832_22_1) or (A_nodosum_M_contig3979_5_1 and A_nodosum_M_contig1101_16_1) or (A_nodosum_M_contig1031_28_1) or (A_nodosum_M_contig230_16_1) or (A_nodosum_M_contig290_13_1) or (A_nodosum_M_contig299_36_3) or (A_nodosum_M_contig171_71_1) or (A_nodosum_M_contig59_83_1 and A_nodosum_M_contig59_51_1 and A_nodosum_M_contig59_75_1) or (A_nodosum_M_contig636_19_2) or (A_nodosum_M_contig12_105_1) or (A_nodosum_M_contig1460_3_1) or (A_nodosum_M_contig255_1_36) or (A_nodosum_M_contig493_48_1) or (A_nodosum_M_contig1187_1_1) or (A_nodosum_M_contig578_33_1 and A_nodosum_M_contig578_32_1) or (A_nodosum_M_contig1466_19_1) or (A_nodosum_M_contig346_27_4) or (A_nodosum_M_contig1737_8_12) or (A_nodosum_M_contig2211_17_1 and A_nodosum_M_contig9196_6_1 and A_nodosum_M_contig403_46_1 and A_nodosum_M_contig2211_12_1 and A_nodosum_M_contig4871_2_1 and A_nodosum_M_contig1737_8_12) or (A_nodosum_M_contig828_2_2) or (A_nodosum_M_contig262_32_6) or (A_nodosum_M_contig4483_17_1) or (A_nodosum_M_contig3979_5_1) or (A_nodosum_M_contig1031_28_1 and A_nodosum_M_contig12529_2_1 and A_nodosum_M_contig855_1_1) or (A_nodosum_M_contig493_46_1) or (A_nodosum_M_contig1832_17_1) or (A_nodosum_M_contig578_33_1) or (A_nodosum_M_contig1832_17_1 and A_nodosum_M_contig1832_23_1) or (A_nodosum_M_contig12529_2_1 and A_nodosum_M_contig855_1_1) or (A_nodosum_M_contig4871_2_1 and A_nodosum_M_contig2211_17_1 and A_nodosum_M_contig403_46_1) or (A_nodosum_M_contig1832_19_1) or (A_nodosum_M_contig1101_16_1) or (A_nodosum_M_contig489_33_1 and A_nodosum_M_contig1031_28_1 and A_nodosum_M_contig12529_2_1 and A_nodosum_M_contig855_1_1) or (A_nodosum_M_contig4001_2_1 and A_nodosum_M_contig2963_5_1 and A_nodosum_M_contig4001_1_1 and A_nodosum_M_contig7376_1_7) or (A_nodosum_M_contig67_26_3 and A_nodosum_M_contig3979_5_1 and A_nodosum_M_contig1101_16_1) or (A_nodosum_M_contig493_46_1 and A_nodosum_M_contig493_48_1) or (A_nodosum_M_contig1815_5_1) or (A_nodosum_M_contig4483_17_1 and A_nodosum_M_contig403_52_7 and A_nodosum_M_contig4871_6_1 and A_nodosum_M_contig4483_15_1 and A_nodosum_M_contig4871_5_1) or (A_nodosum_M_contig4483_15_1 and A_nodosum_M_contig403_52_7) or (A_nodosum_M_contig4871_5_1) or (A_nodosum_M_contig855_1_1) or (A_nodosum_M_contig12529_2_1) or (A_nodosum_M_contig67_26_3) or (A_nodosum_M_contig5213_6_1) or (A_nodosum_M_contig2186_1_1) or (A_nodosum_M_contig360_16_1) or (A_nodosum_M_contig895_42_17) or (A_nodosum_M_contig1529_5_48) or (A_nodosum_M_contig195_28_1) or (A_nodosum_M_contig821_7_1) or (A_nodosum_M_contig895_42_13) or (A_nodosum_M_contig2254_1_1) or (A_nodosum_M_contig604_1_1 and A_nodosum_M_contig518_3_14) or (A_nodosum_M_contig916_10_1) or (A_nodosum_M_contig205_64_1 and A_nodosum_M_contig205_64_2 and A_nodosum_M_contig2953_24_1 and A_nodosum_M_contig1263_7_2) or (A_nodosum_M_contig170_14_1) or (A_nodosum_M_contig4483_16_1) or (A_nodosum_M_contig2211_14_1) or (A_nodosum_M_contig403_52_2) or (A_nodosum_M_contig4871_1_2) or (A_nodosum_M_contig27_85_1) or (A_nodosum_M_contig7851_14_1) or (A_nodosum_M_contig403_48_1) or (A_nodosum_M_contig9196_10_1) or (A_nodosum_M_contig4871_9_1) or (A_nodosum_M_contig9196_7_1) or (A_nodosum_M_contig2211_13_1)

840. histone deacetylase
   a [histone]-N6-acetyl-L-lysine + H2O -> a [histone]-L-lysine + acetate  (cytosol)
   Genes: (A_nodosum_M_contig5299_35_3 and A_nodosum_M_contig4050_1_12) or (A_nodosum_M_contig3486_4_1) or (A_nodosum_M_contig272_2_1) or (A_nodosum_M_contig271_3_2) or (A_nodosum_M_contig4161_2_1) or (A_nodosum_M_contig96_63_1) or (A_nodosum_M_contig245_38_1) or (A_nodosum_M_contig1336_4_4) or (A_nodosum_M_contig455_40_2) or (A_nodosum_M_contig19_66_1) or (A_nodosum_M_contig474_24_1) or (A_nodosum_M_contig301_54_1) or (A_nodosum_M_contig58_28_1) or (A_nodosum_M_contig1812_4_2) or (A_nodosum_M_contig4_77_74) or (A_nodosum_M_contig539_16_3) or (A_nodosum_M_contig944_30_3) or (A_nodosum_M_contig497_11_2) or (A_nodosum_M_contig11_45_1) or (A_nodosum_M_contig1187_1_1) or (A_nodosum_M_contig1589_9_12) or (A_nodosum_M_contig5287_4_1) or (A_nodosum_M_contig58_28_1 and A_nodosum_M_contig245_38_1) or (A_nodosum_M_contig41_45_1) or (A_nodosum_M_contig220_42_1)

841. RXN-17865
   acetyl-CoA + an N-terminal-L-seryl-[histone H2A] -> CoA + H+ + an N-terminal Nα-acetyl-L-seryl-[histone H2A]  (cytosol)
   Genes: A_nodosum_M_contig290_13_1

842. RXN-17866
   acetyl-CoA + an N-terminal-L-seryl-[histone H4] -> an N-terminal Nα-acetyl-L-seryl-[histone H4] + CoA + H+  (cytosol)
   Genes: A_nodosum_M_contig290_13_1

843. RXN-17867
   acetyl-CoA + an N-terminal L-methionyl-L-lysyl-[protein] -> an N-terminal Nα-acetyl-L-methionyl-L-lysyl-[protein] + CoA + H+  (cytosol)
   Genes: (A_nodosum_M_contig171_71_1) or (A_nodosum_M_contig533_14_1)

844. RXN-17868
   acetyl-CoA + an N-terminal-L-methionyl-L-valyl-[protein] -> an N-terminal Nα-acetyl-L-methionyl-L-valyl-[protein] + CoA + H+  (cytosol)
   Genes: (A_nodosum_M_contig171_71_1) or (A_nodosum_M_contig533_14_1)

845. RXN-17869
   acetyl-CoA + an N-terminal-L-methionyl-L-alanyl-[protein] -> H+ + an N-terminal-Nα-acetyl-L-methionyl-L-alanyl-[protein] + CoA  (cytosol)
   Genes: (A_nodosum_M_contig171_71_1) or (A_nodosum_M_contig533_14_1)

846. RXN-17870
   acetyl-CoA + an N-terminal-L-methionyl-L-seryl-[protein] -> an N-terminal Nα-acetyl-L-methionyl-L-seryl-[protein] + CoA + H+  (cytosol)
   Genes: (A_nodosum_M_contig533_14_1) or (A_nodosum_M_contig171_71_1)

847. RXN-17871
   acetyl-CoA + an N-terminal-L-methionyl-L-threonyl-[protein] -> an N-terminal Nα-acetyl-L-methionyl-L-threonyl-[protein] + CoA + H+  (cytosol)
   Genes: (A_nodosum_M_contig533_14_1) or (A_nodosum_M_contig171_71_1)

848. RXN-17872
   acetyl-CoA + an N-terminal L-methionyl-[transmembrane protein] -> an N-terminal Nα-acetyl-L-methionyl-[transmembrane protein] + CoA + H+  (cytosol)
   Genes: (A_nodosum_M_contig1466_19_1) or (A_nodosum_M_contig45_70_9) or (A_nodosum_M_contig4_156_2)

849. RXN-19733
   felinine + acetyl-CoA -> N-acetylfelinine + CoA + H+  (cytosol)
   Genes: A_nodosum_M_contig1614_6_1

850. Acetyl-CoA:N-acetylneuraminate 9-O-acetyltransferase
   N-acetylneuraminate + acetyl-CoA -> N-acetyl-9-O-acetylneuraminate + CoA  (cytosol)
   Genes: (A_nodosum_M_contig435_8_2) or (A_nodosum_M_contig6448_2_1 and A_nodosum_M_contig1581_2_2) or (A_nodosum_M_contig333_9_2) or (A_nodosum_M_contig1581_2_2)

851. TAT
   acetyl-CoA + an [α-tubuline]-L-lysine -> an [α-tubulin]-N6-acetyl-L-lysine + H+ + CoA  (cytosol)
   Genes: A_nodosum_M_contig1167_15_1

852. 2-acylglycerol O-acyltransferase
   an acyl-CoA + a 2-acylglycerol -> a 1,2-diglyceride + CoA  (cytosol)
   Genes: (A_nodosum_M_contig254_25_4) or (A_nodosum_M_contig578_21_5) or (A_nodosum_M_contig3361_15_5) or (A_nodosum_M_contig50_36_1) or (A_nodosum_M_contig652_12_1) or (A_nodosum_M_contig483_15_1) or (A_nodosum_M_contig493_7_1)

853. acyl-CoA:retinol O-acyltransferase
   all-trans-retinol + an acyl-CoA <-> an all-trans-retinyl ester + CoA  (cytosol)
   Genes: (A_nodosum_M_contig483_15_1) or (A_nodosum_M_contig282_1_1 and A_nodosum_M_contig2080_2_1 and A_nodosum_M_contig261_28_1 and A_nodosum_M_contig261_26_1) or (A_nodosum_M_contig578_21_5) or (A_nodosum_M_contig652_12_1) or (A_nodosum_M_contig3361_15_5)

854. RXN-19427
   2-oleoylglycerol + an acyl-CoA -> a 1-acyl,2-oleoyl-sn-glycerol + CoA  (cytosol)
   Genes: (A_nodosum_M_contig50_36_1) or (A_nodosum_M_contig254_25_4) or (A_nodosum_M_contig652_12_1) or (A_nodosum_M_contig578_21_5) or (A_nodosum_M_contig3361_15_5) or (A_nodosum_M_contig493_7_1) or (A_nodosum_M_contig483_15_1)

855. RXN-20352
   an acyl-CoA + sphingosine -> a sphingosine ceramide + CoA + H+  (cytosol)
   Genes: (A_nodosum_M_contig4466_3_1 and A_nodosum_M_contig103_29_1) or (A_nodosum_M_contig18_22_2 and A_nodosum_M_contig18_20_2) or (A_nodosum_M_contig103_29_1) or (A_nodosum_M_contig18_20_2)

856. RXN-20403
   an acyl-CoA + a sphinga-4,8-dienine -> H+ + a (4E)-4-sphinga-4,8-dienine ceramide + CoA  (cytosol)
   Genes: (A_nodosum_M_contig4466_3_1 and A_nodosum_M_contig103_29_1) or (A_nodosum_M_contig18_22_2 and A_nodosum_M_contig18_20_2) or (A_nodosum_M_contig103_29_1) or (A_nodosum_M_contig18_20_2)

857. RXN-20404
   an acyl-CoA + (4E,8Z)-sphinga-4,8-dienine -> a (4E,8Z)-4-sphinga-4,8-dienine ceramide + H+ + CoA  (cytosol)
   Genes: (A_nodosum_M_contig4466_3_1 and A_nodosum_M_contig103_29_1) or (A_nodosum_M_contig18_22_2 and A_nodosum_M_contig18_20_2) or (A_nodosum_M_contig103_29_1) or (A_nodosum_M_contig18_20_2)

858. RXN-20405
   an acyl-CoA + (4E,8E)-sphinga-4,8-dienine -> a (4E,8E)-sphinga-4,8-dienine ceramide + CoA + H+  (cytosol)
   Genes: (A_nodosum_M_contig4466_3_1 and A_nodosum_M_contig103_29_1) or (A_nodosum_M_contig18_22_2 and A_nodosum_M_contig18_20_2) or (A_nodosum_M_contig103_29_1) or (A_nodosum_M_contig18_20_2)

859. acyl-CoA:sphingosine N-acyltransferase
   an acyl-CoA + a sphingoid base -> a ceramide + CoA + H+  (cytosol)
   Genes: (A_nodosum_M_contig4466_3_1 and A_nodosum_M_contig103_29_1) or (A_nodosum_M_contig18_22_2 and A_nodosum_M_contig18_20_2) or (A_nodosum_M_contig103_29_1) or (A_nodosum_M_contig18_20_2)

860. RXN-20165
   4-nitrocatecholsulfate + H2O -> 4-nitrocatechol + sulfate + H+  (cytosol)
   Genes: (A_nodosum_M_contig111_35_1) or (A_nodosum_M_contig141_14_5) or (A_nodosum_M_contig585_25_11) or (A_nodosum_M_contig4132_1_1 and A_nodosum_M_contig153_36_1 and A_nodosum_M_contig441_2_1 and A_nodosum_M_contig4182_1_1) or (A_nodosum_M_contig189_36_2) or (A_nodosum_M_contig111_44_1) or (A_nodosum_M_contig111_40_1 and A_nodosum_M_contig111_46_1 and A_nodosum_M_contig141_14_5 and A_nodosum_M_contig111_35_1)

861. RXN-20368
   myristoyl-CoA + sphinganine -> N-(myristoyl)-sphinganine + CoA + H+  (cytosol)
   Genes: (A_nodosum_M_contig4466_3_1 and A_nodosum_M_contig103_29_1) or (A_nodosum_M_contig18_22_2 and A_nodosum_M_contig18_20_2) or (A_nodosum_M_contig103_29_1) or (A_nodosum_M_contig18_20_2)

862. RXN-20459
   S-adenosyl-L-methionine <-> (R)-S-adenosyl-L-methionine  (cytosol)

863. RXN-20505
   a 3-dehydrosphinganine + NADPH + H+ -> a sphinganine + NADP+  (cytosol)
   Genes: (A_nodosum_M_contig1645_5_2 and A_nodosum_M_contig1645_8_1) or (A_nodosum_M_contig1645_5_2)

864. RXN-20515
   an N-stearoyl-phosphatidylethanolamine + H2O -> stearoyl ethanolamide + a phosphatidate + H+  (cytosol)
   Genes: A_nodosum_M_contig1485_15_2

865. RXN-20517
   an N-oleoyl-phosphatidylethanolamine + H2O -> oleoyl ethanolamide + a phosphatidate + H+  (cytosol)
   Genes: A_nodosum_M_contig1485_15_2

866. RXN-20518
   an N-linoleoyl-phosphatidylethanolamine + H2O -> linoleoyl ethanolamide + a phosphatidate + H+  (cytosol)
   Genes: A_nodosum_M_contig1485_15_2

867. RXN-20533
   an 1-acyl-2-arachidonoyl-sn-glycerol + CDP-choline -> a 1-acyl-2-arachidonoyl-phosphatidylcholine + CMP + H+  (cytosol)
   Genes: (A_nodosum_M_contig2041_2_1) or (A_nodosum_M_contig119_42_1) or (A_nodosum_M_contig265_7_1)

868. N-acylphosphatidylethanolamine-specific phospholipase D
   a 1-acyl-2-arachidonoyl-phosphatidylcholine + H2O -> a 1-acyl-2-arachidonoyl-sn-glycerol 3-phosphate + choline + H+  (cytosol)
   Genes: A_nodosum_M_contig1485_15_2

869. RXN-20524
   CTP + a 1-acyl-2-arachidonoyl-sn-glycerol 3-phosphate + H+ -> a CDP-1-acyl-2-arachidonoyl-glycerol + diphosphate  (cytosol)
   Genes: (A_nodosum_M_contig2912_7_3) or (A_nodosum_M_contig2041_2_1) or (A_nodosum_M_contig4134_14_1) or (A_nodosum_M_contig795_7_1) or (A_nodosum_M_contig119_42_1) or (A_nodosum_M_contig4_156_2) or (A_nodosum_M_contig223_33_1) or (A_nodosum_M_contig66_100_2)

870. RXN-20538
   1-stearoyl-2-arachidonoyl-sn-glycero-3-phospho-1D-myo-inositol 4,5-biphosphate + H2O -> 1-stearoyl-2-arachidonoyl-sn-glycerol + D-myo-inositol (1,4,5)-trisphosphate + H+  (cytosol)
   Genes: (A_nodosum_M_contig22_7_1) or (A_nodosum_M_contig1602_3_7) or (A_nodosum_M_contig4_172_1) or (A_nodosum_M_contig1299_2_1)

871. RXN-20549
   a 2-lyso-(N-acyl)ethanolamine plasmalogen + H2O -> a 1-O-(alk-1-enyl)-sn-3-phosphoglycerol + an N-acylethanolamine + H+  (cytosol)
   Genes: A_nodosum_M_contig257_32_1

872. RXN-20550
   an N-(acyl)ethanolamine plasmalogen + H2O -> a 2-acyl-1-Z-alk-1-enyl-sn-glycerol 3-phosphoate + an N-acylethanolamine + H+  (cytosol)
   Genes: A_nodosum_M_contig1485_15_2

873. RXN-20557
   H2O + an sn-glycero-3-phospho-N-(acyl)ethanolamine -> an N-acylethanolamine + sn-glycerol 3-phosphate + H+  (cytosol)
   Genes: (A_nodosum_M_contig6673_4_1 and A_nodosum_M_contig266_15_1 and A_nodosum_M_contig1727_2_1 and A_nodosum_M_contig113_19_1) or (A_nodosum_M_contig304_26_1) or (A_nodosum_M_contig806_10_2) or (A_nodosum_M_contig425_1_1) or (A_nodosum_M_contig4702_1_2 and A_nodosum_M_contig2930_19_1) or (A_nodosum_M_contig2930_19_1) or (A_nodosum_M_contig1887_16_1)

874. RXN-20617
   3 S-adenosyl-L-methionine + a [histone H3]-L-lysine-9 -> 3 S-adenosyl-L-homocysteine + a [histone H3] N6,N6,N6-trimethyl-L-lysine-9 + 3 H+  (cytosol)
   Genes: (A_nodosum_M_contig749_33_5) or (A_nodosum_M_contig330_12_1) or (A_nodosum_M_contig1719_5_2) or (A_nodosum_M_contig116_32_1) or (A_nodosum_M_contig78_5_2) or (A_nodosum_M_contig34_66_2) or (A_nodosum_M_contig1412_3_24) or (A_nodosum_M_contig1005_7_2) or (A_nodosum_M_contig27_65_2) or (A_nodosum_M_contig98_41_17) or (A_nodosum_M_contig302_20_1) or (A_nodosum_M_contig385_8_1) or (A_nodosum_M_contig435_28_2) or (A_nodosum_M_contig1167_3_6) or (A_nodosum_M_contig12_29_1) or (A_nodosum_M_contig287_46_4) or (A_nodosum_M_contig2990_4_34) or (A_nodosum_M_contig134_8_1) or (A_nodosum_M_contig173_77_1) or (A_nodosum_M_contig425_10_3) or (A_nodosum_M_contig9559_2_2) or (A_nodosum_M_contig1_24_7) or (A_nodosum_M_contig922_30_1) or (A_nodosum_M_contig879_16_90 and A_nodosum_M_contig879_16_241) or (A_nodosum_M_contig662_43_1) or (A_nodosum_M_contig358_31_2) or (A_nodosum_M_contig1639_23_1) or (A_nodosum_M_contig3144_2_1) or (A_nodosum_M_contig1098_16_3) or (A_nodosum_M_contig121_17_4) or (A_nodosum_M_contig12_34_1) or (A_nodosum_M_contig786_6_2) or (A_nodosum_M_contig1156_14_1) or (A_nodosum_M_contig1096_23_1) or (A_nodosum_M_contig4705_1_1 and A_nodosum_M_contig1530_5_1 and A_nodosum_M_contig238_1_3) or (A_nodosum_M_contig652_20_2) or (A_nodosum_M_contig1382_32_1) or (A_nodosum_M_contig1_38_5) or (A_nodosum_M_contig1250_9_34) or (A_nodosum_M_contig922_30_1 and A_nodosum_M_contig879_16_90 and A_nodosum_M_contig879_16_241) or (A_nodosum_M_contig1150_5_1 and A_nodosum_M_contig3744_1_1 and A_nodosum_M_contig8965_1_1 and A_nodosum_M_contig50_70_3 and A_nodosum_M_contig582_6_1 and A_nodosum_M_contig4674_1_1 and A_nodosum_M_contig177_4_2) or (A_nodosum_M_contig40_17_4 and A_nodosum_M_contig266_27_1) or (A_nodosum_M_contig742_9_1) or (A_nodosum_M_contig56_86_4) or (A_nodosum_M_contig879_16_241) or (A_nodosum_M_contig14_65_1) or (A_nodosum_M_contig14735_2_1) or (A_nodosum_M_contig97_55_1) or (A_nodosum_M_contig189_58_8) or (A_nodosum_M_contig5213_6_1) or (A_nodosum_M_contig490_11_1) or (A_nodosum_M_contig192_7_1) or (A_nodosum_M_contig1187_1_1) or (A_nodosum_M_contig1675_12_2) or (A_nodosum_M_contig41_45_1) or (A_nodosum_M_contig1_107_1) or (A_nodosum_M_contig37_44_1) or (A_nodosum_M_contig3927_1_1) or (A_nodosum_M_contig904_4_1) or (A_nodosum_M_contig1360_13_1) or (A_nodosum_M_contig209_36_2) or (A_nodosum_M_contig254_37_1) or (A_nodosum_M_contig1310_16_1)